Purine nucleoside salvage in Sporolactobacillus inulinus CASD

Class: Purine metabolism. Proteins placed by automatic annotation (unreviewed entries).

Member: purine-nucleoside phosphorylase (EC 2.4.2.1). Genes: SINU_05200 (A0A0U1QQB1)
  a purine 2'-deoxy-D-ribonucleoside + phosphate = a purine nucleobase + 2-deoxy-alpha-D-ribose 1-phosphate [RHEA:36431]
